A KEGG organism pathway
Organism: Vibrio lentus (Prokaryotes > Bacteria > other Gammaproteobacteria > Vibrio)
Genes are placed on KEGG's reference pathway by orthology. The organism may not use every step.

## Genes
* mfd (ISX51_12350): transcription-repair coupling factor [K03723; EC 5.6.2.4]
* uvrA (ISX51_08660): excinuclease ABC subunit UvrA [K03701]
* uvrB (ISX51_06290): excinuclease ABC subunit UvrB [K03702]
* uvrC (ISX51_07270): excinuclease ABC subunit UvrC [K03703]
* uvrD (ISX51_01810): DNA helicase II [K03657; EC 5.6.2.4]
* polA (ISX51_01030): DNA polymerase I [K02335; EC 2.7.7.7]
* ligA (ISX51_05465): NAD-dependent DNA ligase LigA [K01972; EC 6.5.1.2]

This pathway is Nucleotide excision repair - Vibrio lentus.
KEGG pathway vle03420
Class: Genetic Information Processing > Replication and repair
